# Photosynthesis > photophosphorylation > photosystem II > PS-II complex > component PsbTn

Organism: Trifolium pratense
Source: MapMan bin assignment (PLAZA 5.0)

Genes assigned to this bin (3):
- TPR.G35302
- TPR.G35305
- TPR.G3668

Identifier: 1.1.1.2.10
Parent bin: Photosynthesis > photophosphorylation > photosystem II > PS-II complex
